Regulon: Do002660.1 targets
Species: Dichanthelium oligosanthes
Database: PlantRegMap
Method: promoter motif matches that lie in conserved elements or pass the FunTFBS conservation filter

Targets with a functional binding site (FunTFBS) (40):
Do010956.1, Do016146.1, Do020367.1, Do019033.1, Do000917.1, Do028225.1, Do012631.1, Do020349.1, Do009111.1, Do017672.1, Do015806.1, Do005121.1, Do006417.1, Do008647.1, Do026131.1, Do004833.1, Do014558.1, Do014357.1, Do029873.1, Do014082.1, Do021276.1, Do012180.1, Do005039.1, Do021039.1, Do020917.1,
Do013634.1, Do018868.1, Do027270.1, Do016777.1, Do001821.1, Do019000.1, Do004766.1, Do015314.1, Do002214.1, Do019204.1, Do009472.1, Do006647.1, Do025229.1, Do023924.1, Do015802.1

Targets with a motif in a conserved element (116):
Do000170.1, Do000488.1, Do000546.1, Do000619.1, Do000860.1, Do000912.1, Do001348.1, Do001528.1, Do001622.1, Do001631.1, Do001673.1, Do001792.1, Do001837.1, Do001862.1, Do002151.1, Do002364.1, Do002420.1, Do002614.1, Do002750.1, Do003243.1, Do003486.1, Do003520.1, Do004071.1, Do004509.1, Do004741.1,
Do004781.1, Do004798.1, Do004916.1, Do005544.1, Do005576.1, Do006188.1, Do006240.1, Do006313.1, Do006601.1, Do006837.1, Do007072.1, Do007398.1, Do007450.1, Do007493.1, Do007811.1, Do007875.1, Do008528.1, Do009038.1, Do009356.1, Do009484.1, Do009533.1, Do010085.1, Do010114.1, Do010705.1, Do010754.1,
Do011031.1, Do011883.1, Do012063.1, Do012306.1, Do012327.1, Do012405.1, Do012407.1, Do012670.1, Do012778.1, Do013533.1, Do013782.1, Do013990.1, Do014060.1, Do014535.1, Do014651.1, Do014754.1, Do015023.1, Do015280.1, Do015368.1, Do015442.1, Do015673.1, Do015719.1, Do016136.1, Do016198.1, Do016472.1,
Do016625.1, Do017137.1, Do017532.1, Do017610.1, Do017872.1, Do018081.1, Do018360.1, Do018740.1, Do018754.1, Do018910.1, Do018983.1, Do019567.1, Do020395.1, Do020627.1, Do020891.1, Do021027.1, Do021143.1, Do021286.1, Do021604.1, Do022114.1, Do022701.1, Do022809.1, Do023071.1, Do023732.1, Do024454.1,
Do025319.1, Do025337.1, Do025425.1, Do025834.1, Do025869.1, Do026244.1, Do026398.1, Do026461.1, Do026836.1, Do027856.1, Do028441.1, Do028637.1, Do028669.1, Do028785.1, Do029217.1, Do029234.1
